Gluconeogenesis in Arenimonas metalli CF5-1

Class: Carbohydrate biosynthesis. Proteins placed by automatic annotation (unreviewed entries).

Member: phosphoenolpyruvate carboxykinase (GTP) (EC 4.1.1.32). Genes: pckG (N787_04765, A0A091ARU9)
  oxaloacetate + GTP = phosphoenolpyruvate + GDP + CO2 [RHEA:10388]
Member: pyruvate, water dikinase (EC 2.7.9.2). Genes: N787_02155 (A0A091B3E7)
  pyruvate + ATP + H2O = phosphoenolpyruvate + AMP + phosphate + 2 H(+) [RHEA:11364]
Member: glucose-6-phosphate isomerase (EC 5.3.1.9). Genes: pgi (N787_08500, A0A091B9S4)
  alpha-D-glucose 6-phosphate = beta-D-fructose 6-phosphate [RHEA:11816]
Member: triose-phosphate isomerase (EC 5.3.1.1). Genes: tpiA (N787_00205, A0A091B6W8)
  D-glyceraldehyde 3-phosphate = dihydroxyacetone phosphate [RHEA:18585]
